inosine-5'-phosphate biosynthesis II

Organism: Pseudomonas fluorescens SBW25
Source: PFLU216595Cyc 22.5 (computationally predicted pathway/genome database)

Reaction steps:
1. 5-amino-1-(5-phospho-β-D-ribosyl)imidazole + CO2 => 5-amino-1-(5-phospho-D-ribosyl)imidazole-4-carboxylate + 2 H+ (EC 4.1.1.21; AIRCARBOXY-RXN)
   enzyme: 5-(carboxyamino)imidazole ribonucleotide synthase, encoded by PFLU_RS29800
2. ATP + 5-amino-1-(5-phospho-D-ribosyl)imidazole-4-carboxylate + L-aspartate => H+ + ADP + phosphate + 5'-phosphoribosyl-4-(N-succinocarboxamide)-5-aminoimidazole (EC 6.3.2.6; SAICARSYN-RXN)
   enzyme: phosphoribosylaminoimidazolesuccinocarboxamide synthase, encoded by PFLU_RS07290
3. 5'-phosphoribosyl-4-(N-succinocarboxamide)-5-aminoimidazole => fumarate + 5-amino-1-(5-phospho-D-ribosyl)imidazole-4-carboxamide (EC 4.3.2.2; AICARSYN-RXN)
   enzyme: adenylosuccinate lyase, encoded by PFLU_RS18590
4. a 10-formyltetrahydrofolate + 5-amino-1-(5-phospho-D-ribosyl)imidazole-4-carboxamide => a tetrahydrofolate + 5-formamido-1-(5-phospho-D-ribosyl)-imidazole-4-carboxamide (EC 2.1.2.3; AICARTRANSFORM-RXN)
   enzyme: bifunctional phosphoribosylaminoimidazolecarboxamide formyltransferase/inosine monophosphate cyclohydrolase, encoded by PFLU_RS03015
5. 5-formamido-1-(5-phospho-D-ribosyl)-imidazole-4-carboxamide => IMP + H2O (EC 3.5.4.10; IMPCYCLOHYDROLASE-RXN)
   enzyme: bifunctional phosphoribosylaminoimidazolecarboxamide formyltransferase/inosine monophosphate cyclohydrolase, encoded by PFLU_RS03015

Genes (4): PFLU_RS29800, PFLU_RS07290, PFLU_RS18590, PFLU_RS03015

Identifier: PWY-6124
Synonyms: IMP biosynthesis II
Pathway class: Inosine-5'-phosphate Biosynthesis
Part of: superpathway of purine nucleotides de novo biosynthesis I
Linked pathways: 5-amino-1-(5-phospho-β-D-ribosyl)imidazole -> 5-Aminoimidazole Ribonucleotide Biosynthesis
Evidence: computational
